EMBL GEMs Microbacterium resistens NBRC 103078: Alanine and Aspartate Metabolism
Organism: Microbacterium resistens NBRC 103078
4 reactions and 7 genes.
The model file names no subsystems; reactions are grouped by the subsystem or pathway that their identifiers have in BiGG, VMH, KEGG or MetaCyc, so a group may be only a fragment of its pathway.

reaction | equation | compartment | EC | gene rule | PMID
ALAR: Alanine racemase | L-Alanine ⇌ D-Alanine | cytosol | 5.1.1.1 | WP_067242176.1 or WP_084344751.1 | -
ASNN: L-asparaginase | L-Asparagine + H2O → L-Aspartate + Ammonium | cytosol | 3.5.1.38 | WP_067244065.1 | -
ASPT: L-aspartase | L-Aspartate → Fumarate + Ammonium | cytosol | 4.3.1.1 | K8F61_RS07055 [WP_067247663_1] | -
ASPTA: Aspartate transaminase | 2-Oxoglutarate + L-Aspartate ⇌ L-Glutamate + Oxaloacetate | cytosol | 2.6.1.1 | WP_067243286.1 or WP_067247349.1 or K8F61_RS07745 [WP_067249552_1] | -